Styrene degradation - Raoultibacter timonensis
KEGG pathway rts00643
Organism: Raoultibacter timonensis (Prokaryotes > Bacteria > Actinomycetota > Raoultibacter)
Projected from a reference pathway through KEGG orthologs, so not all of it need apply to this organism.
Class: Metabolism > Xenobiotics biodegradation and metabolism

Reactions:
* Acrylamide => Acrylic acid. Acrylic acid + Ammonia <=> Acrylamide + H2O (R05551, EC 3.5.1.4). Catalysed by amidase: CE91St31_30010, CE91St31_32320.
* 2-Phenylacetamide => Phenylacetic acid. 2-Phenylacetamide + H2O <=> Phenylacetic acid + Ammonia (R02540, EC 3.5.1.4). Catalysed by amidase: CE91St31_30010, CE91St31_32320.
